KBase model GCF_001021975.1: Riboflavin metabolism
Organism: Chryseobacterium gallinarum
9 reactions and 7 genes.
The model file names no subsystems; reactions are grouped by the subsystem or pathway that their identifiers have in BiGG, VMH, KEGG or MetaCyc, so a group may be only a fragment of its pathway.

- D-Ribulose5-phosphate -> Formate + H+ + 3-4-dihydroxy-2-butanone4-phosphate in the cytosol. D-ribulose 5-phosphate formate-lyase (L-3,4-dihydroxybutan-2-one 4-phosphate-forming) (EC 4.1.99.12), encoded by OK18_RS03405 and OK18_RS04725 and OK18_RS10735. KEGG R07281.
- 4--1-D-Ribitylamino-5-aminouracil + 3-4-dihydroxy-2-butanone4-phosphate <-> 2 H2O + Phosphate + H+ + 6-7-Dimethyl-8--1-D-ribityllumazine in the cytosol. 5-amino-6-(D-ribitylamino)uracil butanedionetransferase (EC 2.5.1.78), encoded by OK18_RS08555. KEGG R04457.
- H+ + 2 6-7-Dimethyl-8--1-D-ribityllumazine -> Riboflavin + 4--1-D-Ribitylamino-5-aminouracil in the cytosol. 6,7-Dimethyl-8-(1-D-ribityl)lumazine:6,7-dimethyl-8-(1-D-ribityl)lumazine 2,3-butanediyltransferase (EC 2.5.1.9), encoded by OK18_RS05530. KEGG R00066.
- ATP + Riboflavin <-> ADP + FMN + H+ in the cytosol. ATP:riboflavin 5'-phosphotransferase (EC 2.7.1.26), encoded by OK18_RS18260. KEGG R00549.
- ATP + FMN -> PPi + FAD in the cytosol. ATP:FMN adenylyltransferase (EC 2.7.7.2), encoded by OK18_RS18260. KEGG R00161.
- 3 H2O + GTP -> PPi + Formate + 3 H+ + 2,5-Diamino-6-(5'-phosphoribosylamino)-4-pyrimidineone in the cytosol. GTP 7,8-8,9-dihydrolase (diphosphate-forming) (EC 3.5.4.25), encoded by OK18_RS03405 and OK18_RS10735. KEGG R00425.
- H2O + H+ + 2,5-Diamino-6-(5'-phosphoribosylamino)-4-pyrimidineone -> NH3 + 5-Amino-6--5-phosphoribosylaminouracil in the cytosol. 2,5-Diamino-6-hydroxy-4-(5-phosphoribosylamino)-pyrimidine 2-aminohydrolase (EC 3.5.4.26), encoded by OK18_RS11520. KEGG R03459.
- NADP + 5-Amino-6--5-phosphoribitylaminouracil <-> NADPH + H+ + 5-Amino-6--5-phosphoribosylaminouracil in the cytosol. 5-amino-6-(5-phosphoribitylamino)uracil:NADP+ 1'-oxidoreductase (EC 1.1.1.193), encoded by OK18_RS11520. KEGG R03458.
- H2O + 5-Amino-6--5-phosphoribitylaminouracil -> Phosphate + 4--1-D-Ribitylamino-5-aminouracil in the cytosol. pyrimidine phosphatase (EC 3.1.3.-, 3.1.3.104), no gene assigned. KEGG R07280.